Amino acid metabolism > amino acid degradation > proline > proline dehydrogenase
Lotus japonicus, MapMan bin assignment (MapMan store resource 543)

Identifier: 4.6.3.1
Parent bin: Amino acid metabolism > amino acid degradation > proline

Genes assigned to this bin (2):
- lotjagi2g1v0059500
- lotjagi1g1v0523800
